Organism: Phytophthora ramorum. Proteins placed by automatic annotation (unreviewed entries).

Sub-pathway: dUMP from dCTP (dUTP route)
Step 2 of 2: dUTP diphosphatase (EC 3.6.1.23). Genes: Phyra80018 (H3GSM3), Phyra83763 (H3H0R2)
  dUTP + H2O = dUMP + diphosphate + H(+) [RHEA:10248]

Pathway: dUMP biosynthesis (pyrimidine metabolism) in Phytophthora ramorum.
